Phosphate and sulfur in Streptomyces indicus CGMCC 4 5727
Subsystem of EMBL GEMs Streptomyces indicus CGMCC 4 5727, a genome-scale metabolic model of Streptomyces indicus CGMCC 4 5727. It holds 3 reactions and 1 gene.
The model file names no subsystems; reactions are grouped by the subsystem or pathway that their identifiers have in BiGG, VMH, KEGG or MetaCyc, so a group may be only a fragment of its pathway.

1. FmnRD dependent monooxygenase  methanesulfonate
   Methanesulfonate + O2 + Flavin mononucleotide reduced → Formaldehyde + FMN + H+ + H2O + Sulfite  (cytosol)
   Genes: WP_093607176.1

2. FMN dependent monooxygenase  hexanesulfonate
   O2 + Flavin mononucleotide reduced + Hexanesulfonate → FMN + H+ + H2O + Sulfite + Hexanal  (cytosol)
   Genes: WP_093607176.1

3. FMN dependent monooxygenase  taurine
   O2 + Taurine + Flavin mononucleotide reduced → FMN + H+ + H2O + Sulfite + Aminoacetaldehyde  (cytosol)
   Genes: WP_093607176.1